Amino acid metabolism > biosynthesis > aspartate family > aspartate-derived amino acids > isoleucine > dihydroxy-acid dehydratase
Allium sativum, MapMan bin assignment (PLAZA 5.0)

Identifier: 4.1.2.2.8.5
Parent bin: Amino acid metabolism > biosynthesis > aspartate family > aspartate-derived amino acids > isoleucine

Genes assigned to this bin (3):
- Asa2G07357
- Asa6G04189
- Asa7G06798
